Gluconeogenesis in Streptomyces subrutilus

Class: Carbohydrate biosynthesis. Proteins placed by automatic annotation (unreviewed entries).

Member: phosphoenolpyruvate carboxykinase (GTP) (EC 4.1.1.32). Genes: pckG (BGK67_20990, A0A1E5PV94), pckG (CP968_12800, A0A5P2UNE8)
  oxaloacetate + GTP = phosphoenolpyruvate + GDP + CO2 [RHEA:10388]
Member: fructose-bisphosphatase (EC 3.1.3.11). Genes: BGK67_21350 (A0A1E5PVF0), glpX (CP968_12430, A0A5P2UIB6)
  beta-D-fructose 1,6-bisphosphate + H2O = beta-D-fructose 6-phosphate + phosphate [RHEA:11064]
Member: glucose-6-phosphate isomerase (EC 5.3.1.9). Genes: pgi (BGK67_09095, A0A1E5Q1I0), pgi (CP968_25080, A0A5P2UUU6)
  alpha-D-glucose 6-phosphate = beta-D-fructose 6-phosphate [RHEA:11816]
Member: triose-phosphate isomerase (EC 5.3.1.1). Genes: tpiA (BGK67_09110, A0A1E5PPK0), tpiA (CP968_25065, A0A5P2UWL3)
  D-glyceraldehyde 3-phosphate = dihydroxyacetone phosphate [RHEA:18585]
